Flavobacterium_frigidarium_A8_bc54_testmultiplegenomes (TheMEMOLab/SalmonMicrobialGenomeAtlas_SMGA): Beta-alanine metabolism
Organism: Flavobacterium frigidarium
3 reactions and 3 genes.

1. Aminobutyraldehyde Dehydrogenase, EC 1.2.1.-, 1.2.1.19, 1.2.1.3
   4-Aminobutanal + H2O + NAD+ → 4-Aminobutanoate + 2 H+ + NADH  (cytosol)
   Genes: Flavobacterium_frigidarium_A8_bc54__testmultiplegenomes.RAST.CDS.601 or Flavobacterium_frigidarium_A8_bc54__testmultiplegenomes.RAST.CDS.602 or Flavobacterium_frigidarium_A8_bc54__testmultiplegenomes.RAST.CDS.2488

2. 4-Aminobutyraldehyde:nad[c]+ oxidoreductase
   4-Aminobutanal + H2O + NADP+ ⇌ 4-Aminobutanoate + 2 H+ + NADPH  (cytosol)
   Genes: Flavobacterium_frigidarium_A8_bc54__testmultiplegenomes.RAST.CDS.2488 or Flavobacterium_frigidarium_A8_bc54__testmultiplegenomes.RAST.CDS.602 or Flavobacterium_frigidarium_A8_bc54__testmultiplegenomes.RAST.CDS.601

3. Beta-Aminopropion Aldehyde:NAD+ Oxidoreductase
   beta-Aminopropion aldehyde + H2O + NAD+ → beta-alanine + 2 H+ + NADH  (cytosol)
   Genes: Flavobacterium_frigidarium_A8_bc54__testmultiplegenomes.RAST.CDS.602 or Flavobacterium_frigidarium_A8_bc54__testmultiplegenomes.RAST.CDS.2488 or Flavobacterium_frigidarium_A8_bc54__testmultiplegenomes.RAST.CDS.601